Entner-Doudoroff pathway in Novacetimonas maltaceti

Class: Carbohydrate metabolism. Proteins placed by automatic annotation (unreviewed entries).

Member: phosphogluconate dehydratase (EC 4.2.1.12). Genes: edd (KMAL_08950, A0A2S3W3X8)
  6-phospho-D-gluconate = 2-dehydro-3-deoxy-6-phospho-D-gluconate + H2O [RHEA:17277]
